One subsystem of AGORA2 Lactobacillus mali KCTC 3596 DSM 20444, a genome-scale metabolic model of Lactobacillus mali KCTC 3596 DSM 20444, version 2.01: 23 reactions and 14 genes.
Reactions are grouped by the subsystem they have in other AGORA2 strains.

1. Carbamoyl-Phosphate Synthase (Glutamine-Hydrolysing), EC 6.3.5.5
   2 ATP + L-glutamine + H2O + Bicarbonate → 2 ADP + Carbamoyl phosphate + L-glutamate + 2 H+ + phosphate  (cytoplasm)
   Genes: FD00_RS08440 and FD00_RS08445
   Rhea 18636; KEGG R00575; MetaNetX MNXR96485

2. aspartate carbamoyltransferase, EC 2.1.3.2
   L-aspartate + Carbamoyl phosphate → N-Carbamoyl-L-aspartate + H+ + phosphate  (cytoplasm)
   Genes: FD00_RS08455
   Rhea 20016; KEGG R01397; MetaNetX MNXR96080

3. Dihydroorotase, EC 3.5.2.3
   (S)-dihydroorotate + H2O ⇌ N-Carbamoyl-L-aspartate + H+  (cytoplasm)
   Genes: FD00_RS08450
   Rhea 24299; KEGG R01993; MetaNetX MNXR97428

4. CTP Synthase (Glutamine), EC 6.3.4.2
   ATP + L-glutamine + H2O + UTP → ADP + CTP + L-glutamate + 2 H+ + phosphate  (cytoplasm)
   Genes: FD00_RS05935
   Rhea 26429; KEGG R00573; MetaNetX MNXR96945

5. dihydoorotic acid dehydrogenase (quinone8), EC 1.3.5.2
   (S)-dihydroorotate + Ubiquinone-8 → Orotate + Ubiquinol-8  (cytoplasm)
   Genes: unknown gene and FD00_RS08435
   MetaNetX MNXR68704

6. Orotidine-5-phosphate pyrophosphate phosphoribosyltransferase, EC 2.4.2.10
   Orotate + 5-Phospho-alpha-D-ribose 1-diphosphate → Orotidine 5-phosphate + Diphosphate  (cytoplasm)
   Genes: FD00_RS08425
   MetaNetX MNXR69599

7. Orotidine-5-Phosphate Decarboxylase, EC 4.1.1.23
   H+ + Orotidine 5-phosphate → CO2 + UMP  (cytoplasm)
   Genes: FD00_RS08430
   Rhea 11599; KEGG R00965; MetaNetX MNXR102190

8. dihydroorotic acid (menaquinone-8), EC 1.3.5.2
   (S)-dihydroorotate + Menaquinone 8 → Menaquinol 8 + Orotate  (cytoplasm)
   Genes: FD00_RS08435 and unknown gene
   MetaNetX MNXR26702

9. Uridine Kinase (ATP:Uridine), EC 2.7.1.213, 2.7.1.48
   ATP + Uridine → ADP + H+ + UMP  (cytoplasm)
   Genes: FD00_RS04990
   KEGG R00964; MetaNetX MNXR105162

10. cytidine kinase (dCTP:Cytidine), EC 2.7.1.48
   Cytidine + dCTP → CMP + dCDP + H+  (cytoplasm)
   Genes: FD00_RS04990
   MetaNetX MNXR73903

11. cytidine kinase (dUTP:Cytidine), EC 2.7.1.48
   Cytidine + dUTP → CMP + dUDP + H+  (cytoplasm)
   Genes: FD00_RS04990
   MetaNetX MNXR73904

12. cytidine kinase (dATP:Cytidine), EC 2.7.1.48
   Cytidine + dATP → CMP + dADP + H+  (cytoplasm)
   Genes: FD00_RS04990
   MetaNetX MNXR59265

13. cytidine kinase (dGTP:Cytidine), EC 2.7.1.48
   Cytidine + dGTP → CMP + dGDP + H+  (cytoplasm)
   Genes: FD00_RS04990
   MetaNetX MNXR73843

14. cytidine kinase (dTTP:Cytidine), EC 2.7.1.48
   Cytidine + dTTP → CMP + dTDP + H+  (cytoplasm)
   Genes: FD00_RS04990
   MetaNetX MNXR73844

15. uridine kinase (GTP:Uridine), EC 2.7.1.48
   GTP + Uridine → GDP + H+ + UMP  (cytoplasm)
   Genes: FD00_RS04990
   KEGG R00968; MetaNetX MNXR105163

16. uridine kinase (ITP:Uridine), EC 2.7.1.48
   ITP(3-) + Uridine → H+ + IDP(3-) + UMP  (cytoplasm)
   Genes: FD00_RS04990
   KEGG R00970; MetaNetX MNXR105164

17. uridine kinase (UTP:Uridine), EC 2.7.1.48
   Uridine + UTP → H+ + UDP + UMP  (cytoplasm)
   Genes: FD00_RS04990
   MetaNetX MNXR73712

18. uridine kinase (dCTP:Uridine), EC 2.7.1.48
   dCTP + Uridine → dCDP + H+ + UMP  (cytoplasm)
   Genes: FD00_RS04990
   MetaNetX MNXR73895

19. uridine kinase (dUTP:Uridine), EC 2.7.1.48
   dUTP + Uridine → dUDP + H+ + UMP  (cytoplasm)
   Genes: FD00_RS04990
   MetaNetX MNXR73896

20. uridine kinase (dATP:Uridine), EC 2.7.1.48
   dATP + Uridine → dADP + H+ + UMP  (cytoplasm)
   Genes: FD00_RS04990
   MetaNetX MNXR59266

21. uridine kinase (dGTP:Uridine), EC 2.7.1.48
   dGTP + Uridine → dGDP + H+ + UMP  (cytoplasm)
   Genes: FD00_RS04990
   MetaNetX MNXR73814

22. uridine kinase (dTTP:Uridine), EC 2.7.1.48
   dTTP + Uridine → dTDP + H+ + UMP  (cytoplasm)
   Genes: FD00_RS04990
   MetaNetX MNXR73845

23. yUMP synthetase, EC 4.2.1.70
   alpha-D-Ribose 5-phosphate + uracil ⇌ H2O + Pseudouridine 5-phosphate  (cytoplasm)
   Genes: (FD00_RS02350 and FD00_RS06720) or (unknown gene and FD00_RS03865 and unknown gene and FD00_RS08470 and FD00_RS07190 and unknown gene)
   MetaNetX MNXR70083

Subsystem: Pyrimidine synthesis